Nicotinate and nicotinamide metabolism in unclassified Ruminococcus (metagenomic species pangenome msp_2211)
Subsystem of Gut microbiome atlas model msp_2211, a genome-scale metabolic model of unclassified Ruminococcus (metagenomic species pangenome msp_2211). It holds 13 reactions.
The model file names no subsystems; reactions are grouped by the subsystem or pathway that their identifiers have in BiGG, VMH, KEGG or MetaCyc, so a group may be only a fragment of its pathway.

1. NAD+ phosphohydrolase (rxn00076), EC 3.6.1.22, 3.6.1.9
   H2O + NAD → AMP + Nicotinamide ribonucleotide  (cytosol)

2. ATP:nicotinamide-nucleotide adenylyltransferase (rxn00105), EC 2.7.7.1, 2.7.7.18
   ATP + Nicotinamide ribonucleotide ⇌ NAD + PPi  (cytosol)

3. ATP:NAD+ 2'-phosphotransferase (rxn00077), EC 2.7.1.23
   ATP + NAD → NADP + ADP  (cytosol)

4. L-aspartate oxidase (rxn00338), EC 1.4.3.16
   O2 + L-Aspartate → H2O2 + H+ + Iminoaspartate  (cytosol)

5. quinolinate synthase (rxn02988), EC 2.5.1.72
   Glycerone-phosphate + Iminoaspartate → 2 H2O + Phosphate + H+ + Quinolinate  (cytosol)

6. Nicotinate-nucleotide:pyrophosphate phosphoribosyltransferase (rxn02402), EC 2.4.2.19
   CO2 + PPi + Nicotinate ribonucleotide ⇌ 2 H+ + PRPP + Quinolinate  (cytosol)

7. Nicotinate D-ribonucleotide:pyrophosphate phosphoribosyltransferase (rxn01265), EC 2.4.2.11
   PPi + Nicotinate ribonucleotide ⇌ H+ + PRPP + Niacin  (cytosol)

8. Nicotinate D-ribonucleoside:orthophosphate ribosyltransferase (rxn01647), EC 2.4.2.1
   Phosphate + Nicotinate D-ribonucleoside ⇌ Niacin + Ribose 1-phosphate  (cytosol)

9. N-Ribosylnicotinamide:orthophosphate ribosyltransferase (rxn01646), EC 2.4.2.1
   Phosphate + N-Ribosylnicotinamide ⇌ Nicotinamide + Ribose 1-phosphate  (cytosol)

10. Nicotinamide amidohydrolase (rxn00938), EC 3.5.1.19
   H2O + Nicotinamide → NH3 + Niacin  (cytosol)

11. Deamido-NAD+:L-glutamine amido-ligase (AMP-forming) (rxn00190), EC 6.3.5.1
   H2O + ATP + L-Glutamine + Deamido-NAD → NAD + PPi + AMP + L-Glutamate  (cytosol)

12. Deamino-NAD+ nucleotidohydrolase (rxn02154), EC 3.6.1.9, 3.6.1.22
   H2O + Deamido-NAD → AMP + Nicotinate ribonucleotide  (cytosol)

13. ATP:nicotinamide-nucleotide adenylyltransferase (rxn02155), EC 2.7.7.1, 2.7.7.18
   ATP + Nicotinate ribonucleotide ⇌ PPi + Deamido-NAD  (cytosol)